# Arginine and proline metabolism - Thermofilum pendens
KEGG pathway tpe00330
Organism: Thermofilum pendens (Prokaryotes > Archaea > Thermoproteota > Thermofilum)
Projected from a reference pathway through KEGG orthologs, so not all of it need apply to this organism.
Class: Metabolism > Amino acid metabolism

Polyamine biosynthesis, arginine => agmatine => putrescine => spermidine (module M00133, complete in this genome)
1) L-Arginine => Agmatine. L-Arginine <=> Agmatine + CO2 (R00566, EC 4.1.1.19). Catalysed by arginine decarboxylase: Tpen_0872.
2) Agmatine => Putrescine. Agmatine + H2O <=> Putrescine + Urea (R01157, EC 3.5.3.11). Catalysed by agmatinase: Tpen_0509.
3) New starting compound: S-Adenosyl-L-methionine => S-Adenosylmethioninamine. S-Adenosyl-L-methionine + H+ <=> S-Adenosylmethioninamine + CO2 (R00178, EC 4.1.1.50). Catalysed by S-adenosylmethionine decarboxylase: Tpen_0441.
4) S-Adenosylmethioninamine + Putrescine => Spermidine. S-Adenosylmethioninamine + Putrescine <=> 5'-Methylthioadenosine + Spermidine (R01920, EC 2.5.1.16). Catalysed by spermidine synthase: Tpen_1382, Tpen_0120.

Further reactions
(S)-1-Pyrroline-5-carboxylate <=> L-Proline. L-Proline + NADP+ <=> (S)-1-Pyrroline-5-carboxylate + NADPH + H+ (R01251, EC 1.5.1.2). Catalysed by pyrroline-5-carboxylate reductase: Tpen_1839.
(S)-1-Pyrroline-5-carboxylate <=> L-Proline. L-Proline + NAD+ <=> (S)-1-Pyrroline-5-carboxylate + NADH + H+ (R01248, EC 1.5.1.2). Catalysed by pyrroline-5-carboxylate reductase: Tpen_1839.
Creatinine <=> Creatine. Creatinine + H2O <=> Creatine (R01884, EC 3.5.2.10). Catalysed by creatinine amidohydrolase: Tpen_1805.
L-1-Pyrroline-3-hydroxy-5-carboxylate => Hydroxyproline. Hydroxyproline + NAD+ <=> L-1-Pyrroline-3-hydroxy-5-carboxylate + NADH + H+ (R03291, EC 1.5.1.2). Catalysed by pyrroline-5-carboxylate reductase: Tpen_1839.
L-1-Pyrroline-3-hydroxy-5-carboxylate => Hydroxyproline. Hydroxyproline + NADP+ <=> L-1-Pyrroline-3-hydroxy-5-carboxylate + NADPH + H+ (R03293, EC 1.5.1.2). Catalysed by pyrroline-5-carboxylate reductase: Tpen_1839.
L-erythro-4-Hydroxyglutamate => (4R)-4-Hydroxy-2-oxoglutarate. L-erythro-4-Hydroxyglutamate + 2-Oxoglutarate <=> (4R)-4-Hydroxy-2-oxoglutarate + L-Glutamate (R05052, EC 2.6.1.1). Catalysed by aspartate aminotransferase: Tpen_1417, Tpen_0081, Tpen_1664, Tpen_0255.

Modules complete in this genome
Polyamine biosynthesis, arginine => agmatine => putrescine => spermidine (M00133)
